Organism: Oryza sativa Japonica Group
Source: MapMan bin assignment (MapMan store resource 541)

Genes assigned to this bin (3):
- LOC4336347 (CLIP-associated protein)
- LOC4329991 (CLIP-associated protein)
- LOC4331138 (CLIP-associated protein)

MapMan bin: Cell division > cytokinesis > preprophase microtubule organization > regulatory protein (CLASP) of microtubule orientation
Identifier: 13.4.1.4
Parent bin: Cell division > cytokinesis > preprophase microtubule organization
